L-methionine biosynthesis via de novo pathway in Marinilabilia salmonicolor

Class: Amino-acid biosynthesis. Proteins placed by automatic annotation (unreviewed entries).

Sub-pathway: L-homoserine from L-aspartate
Step 1 of 3: aspartate kinase (EC 2.7.2.4). Genes: DFO77_12939 (A0A2T0XNS6), DFO77_1216 (A0A2T0XTS8)
  L-aspartate + ATP = 4-phospho-L-aspartate + ADP [RHEA:23776]
Step 1 of 3: aspartate kinase (EC 2.7.2.4); homoserine dehydrogenase (EC 1.1.1.3). Genes: DFO77_10393 (A0A368VBX5)
  L-aspartate + ATP = 4-phospho-L-aspartate + ADP [RHEA:23776]
  L-homoserine + NAD(+) = L-aspartate 4-semialdehyde + NADH + H(+) [RHEA:15757]
  L-homoserine + NADP(+) = L-aspartate 4-semialdehyde + NADPH + H(+) [RHEA:15761]
Step 2 of 3: aspartate-semialdehyde dehydrogenase (EC 1.2.1.11). Genes: asd (DFO77_11863, A0A368URC4)
  L-aspartate 4-semialdehyde + phosphate + NADP(+) = 4-phospho-L-aspartate + NADPH + H(+) [RHEA:24284]
Step 3 of 3: homoserine dehydrogenase (EC 1.1.1.3). Genes: DFO77_12750 (A0A368ULB8)
  L-homoserine + NADP(+) = L-aspartate 4-semialdehyde + NADPH + H(+) [RHEA:15761]

Sub-pathway: L-methionine from L-homocysteine (MetH route)
Step 1 of 1: methionine synthase (EC 2.1.1.13). Genes: DFO77_101237 (A0A2T0XT36)
  (6S)-5-methyl-5,6,7,8-tetrahydrofolate + L-homocysteine = (6S)-5,6,7,8-tetrahydrofolate + L-methionine [RHEA:11172]

Sub-pathway: O-acetyl-L-homoserine from L-homoserine
Step 1 of 1: homoserine O-acetyltransferase (EC 2.3.1.31). Genes: metAA (DFO77_106129, A0A368VB26)
  L-homoserine + acetyl-CoA = O-acetyl-L-homoserine + CoA [RHEA:13701]
